Fructose and mannose metabolism - Ylistrum balloti (Ballot's saucer scallop)
KEGG pathway yba00051
Organism: Ylistrum balloti (Ballot's saucer scallop) (Eukaryotes > Animals > other Protostomes > Mollusks)
Genes are placed on KEGG's reference pathway by orthology. The organism may not use every step.
Only part of this genome's gene assignments is listed here.
Class: Metabolism > Carbohydrate metabolism

GDP-Man biosynthesis, Man => GDP-Man (module M01015, complete in this genome)
1. D-Mannose => D-Mannose 6-phosphate. ATP + D-Mannose <=> ADP + D-Mannose 6-phosphate (R01326, EC 2.7.1.1). Catalysed by hexokinase: 132559079.
2. D-Mannose 6-phosphate <=> D-Mannose 1-phosphate (R01818, EC 5.4.2.8). Catalysed by phosphomannomutase: 132563772; phosphomannomutase: 132543879.
3. D-Mannose 1-phosphate => GDP-mannose. Reaction R00885.

Further reactions
D-Fructose => D-Fructose 6-phosphate. ATP + D-Fructose <=> ADP + D-Fructose 6-phosphate (R00760, EC 2.7.1.1). Catalysed by hexokinase: 132559079.
D-Fructose 6-phosphate => D-Fructose 1,6-bisphosphate. ATP + D-Fructose 6-phosphate <=> ADP + D-Fructose 1,6-bisphosphate (R00756, EC 2.7.1.11). Catalysed by 6-phosphofructokinase 1: 132546560.
D-Fructose 1,6-bisphosphate => D-Fructose 6-phosphate. D-Fructose 1,6-bisphosphate + H2O <=> D-Fructose 6-phosphate + Orthophosphate (R00762, EC 3.1.3.11). Catalysed by fructose-1,6-bisphosphatase I: 132559713.
D-Glyceraldehyde 3-phosphate <=> Glycerone phosphate (R01015, EC 5.3.1.1). Catalysed by triosephosphate isomerase (TIM): 132564200.
beta-D-Fructose 2,6-bisphosphate => D-Fructose 6-phosphate. beta-D-Fructose 2,6-bisphosphate + H2O <=> D-Fructose 6-phosphate + Orthophosphate (R00763, EC 3.1.3.46). Catalysed by fructose-2,6-bisphosphatase: 132549755; 6-phosphofructo-2-kinase / fructose-2,6-biphosphatase 1: 132555304.
D-Fructose => D-Fructose 1-phosphate. ATP + D-Fructose <=> ADP + D-Fructose 1-phosphate (R00866, EC 2.7.1.3). Catalysed by ketohexokinase: 132545029.
D-Glyceraldehyde => D-Glyceraldehyde 3-phosphate. ATP + D-Glyceraldehyde <=> ADP + D-Glyceraldehyde 3-phosphate (R01059, EC 2.7.1.28). Catalysed by triose/dihydroxyacetone kinase / FAD-AMP lyase (cyclizing): 132550527.
beta-D-Fructose 2,6-bisphosphate => beta-D-Fructose 6-phosphate. beta-D-Fructose 2,6-bisphosphate + H2O <=> beta-D-Fructose 6-phosphate + Orthophosphate (R02731, EC 3.1.3.46). Catalysed by fructose-2,6-bisphosphatase: 132549755.
1,4-beta-D-Mannan => D-Mannose. 1,4-beta-D-Mannan + (n-1) H2O <=> n D-Mannose (R01332, EC 3.2.1.78). Catalysed by mannan endo-1,4-beta-mannosidase: 132565479.
L-Rhamnono-1,4-lactone => L-Rhamnonate. L-Rhamnono-1,4-lactone + H2O <=> L-Rhamnonate (R03772, EC 3.1.1.65). Catalysed by L-rhamnono-1,4-lactonase: 132563174.
L-Rhamnonate => 2-Dehydro-3-deoxy-L-rhamnonate. L-Rhamnonate <=> 2-Dehydro-3-deoxy-L-rhamnonate + H2O (R03774, EC 4.2.1.90). Catalysed by L-rhamnonate dehydratase: 132559035.
D-Sorbitol <=> alpha-D-Glucose. D-Sorbitol + NADP+ <=> alpha-D-Glucose + NADPH + H+ (R01787, EC 1.1.1.21). Catalysed by aldehyde reductase: 132549323.
alpha-D-Glucose <=> D-Fructose (R00878, EC 5.3.1.5). Catalysed by xylose isomerase: 132554121.
L-Fucose 1-phosphate <=> GDP-L-fucose. GTP + L-Fucose 1-phosphate <=> Diphosphate + GDP-L-fucose (R01951, EC 2.7.7.30). Catalysed by fucose-1-phosphate guanylyltransferase: 132547881.
L-Fuconate => 2-Dehydro-3-deoxy-L-fuconate. L-Fuconate <=> 2-Dehydro-3-deoxy-L-fuconate + H2O (R03688, EC 4.2.1.68). Catalysed by L-fuconate dehydratase: 132556392.
alpha-L-Fucopyranose <=> beta-L-Fucopyranose (R10764, EC 5.1.3.29). Catalysed by L-fucose mutarotase: 132556217.

Modules complete in this genome
GDP-Man biosynthesis, Man => GDP-Man (M01015)
GDP-Man biosynthesis, Fru-6P => GDP-Man (M01000)
